Photosynthesis > photophosphorylation > chlororespiration > NADH dehydrogenase-like (NDH) complex > subcomplex A > component NdhM
Eragrostis curvula, MapMan bin assignment (PLAZA 5.0)

Identifier: 1.1.8.1.2.6
Parent bin: Photosynthesis > photophosphorylation > chlororespiration > NADH dehydrogenase-like (NDH) complex > subcomplex A

Genes assigned to this bin (1):
- EJB05_38543
